# Phytohormone action > abscisic acid > biosynthesis > neoxanthin synthase (ABA4)

Organism: Zoysia japonica ssp. nagirizaki
Source: MapMan bin assignment (PLAZA 5.0)

Genes assigned to this bin (2):
- Zjn_sc00005.1.g07040.1.sm.mkhc
- Zjn_sc00043.1.g00080.1.sm.mkhc

Identifier: 11.1.1.2
Parent bin: Phytohormone action > abscisic acid > biosynthesis
